A KEGG organism pathway
Organism: Aerococcus christensenii (Prokaryotes > Bacteria > Bacilli > Aerococcus)
Genes are placed on KEGG's reference pathway by orthology. The organism may not use every step.

Interactions and regulation (reference wiring, genes placed by orthology)
  Key: -> activation, -| inhibition, => induced expression, =| repressed expression, --- binding, -+- dissociation, ..> indirect effect, -/- lost interaction, ... state change.
  beta-Lactam antibiotics -| AWM71_06175 [mrcA]; AWM71_04905 [pbp2A]
  beta-Lactam antibiotics -> AWM71_01835 [oppA] group (AWM71_01835 [oppA], AWM71_01840 [oppA], AWM71_01985 [oppA], AWM71_02980 [oppA], AWM71_03210 [oppA], AWM71_05545 [oppA], AWM71_01825 [oppB], AWM71_01820 [oppC], AWM71_01815 [oppD], AWM71_01810 [oppF]) (indirect effect)

Genes
  AWM71_01835: peptide ABC transporter substrate-binding protein [K15580]
  AWM71_01840: peptide ABC transporter substrate-binding protein [K15580]
  AWM71_01985: hypothetical protein [K15580]
  AWM71_02980: hypothetical protein [K15580]
  AWM71_03210: hypothetical protein [K15580]
  AWM71_05545: hypothetical protein [K15580]
  AWM71_01825: peptide ABC transporter permease [K15581]
  AWM71_01820: peptide ABC transporter permease [K15582]
  AWM71_01815: peptide ABC transporter ATP-binding protein [K15583]
  AWM71_01810: peptide ABC transporter substrate-binding protein [K10823]
  AWM71_06175: penicillin-binding protein [K05366; EC 2.4.99.28, 3.4.16.4]
  AWM71_04905: penicillin-binding protein [K12555; EC 2.4.99.28, 3.4.16.4]

This pathway is beta-Lactam resistance - Aerococcus christensenii.
KEGG pathway acg01501
Class: Human Diseases > Drug resistance: antimicrobial
